tyrosine degradation I

Organism: Brassica oleracea
Source: Plant Reactome R-BOL-1119506

Inferred computationally, by protein orthology, from the curated rice pathway; names of forms and residue numbers follow that pathway's proteins.

Part of: Amino acid catabolism

Steps, following the curated links (steps without a link are placed after those that make their inputs):

Step 1. Tyrosine aminotransferase
Equation: L-Tyr + 2OG → L-Glu + HPP
Location: cytosol
Catalysed by: Homologues of aminotransferase / tyrosine transaminase, L-tyrosine:2-oxoglutarate transaminase activity (EC 2.6.1.5)
Where:
  L-Tyr = L-tyrosine zwitterion
  2OG = 2-oxoglutarate(2-)
  L-Glu = L-glutamate(1-)
  HPP = 3-(4-hydroxyphenyl)pyruvate
  Homologues of aminotransferase / tyrosine transaminase = any of LOC106306456, LOC106334811, LOC106313559, LOC106332189, LOC106327911, Bo1g017520, Bo7g113080, LOC106305805, LOC106310556, LOC106334812, LOC106296601, LOC106306752, LOC106304497, LOC106307600, LOC106292912
Followed by: step 2

Step 2. Conversion of HPP to HGTA
Equation: HPP + O2 → CO2 + HGTA
Location: cytosol
Catalysed by: LOC106310776, 4-hydroxyphenylpyruvate dioxygenase activity (EC 1.13.11.27)
Where:
  HGTA = homogentisate

Step 3. Maleylacetoacetate isomerase
Equation: 4MAA → 4FAA
Location: cytosol
Catalysed by: Homologues of glutathione S-transferase / maleylacetoacetate isomerase, maleylacetoacetate isomerase activity (EC 5.2.1.2)
Where:
  4MAA = 4-maleylacetoacetate
  4FAA = 4-fumarylacetoacetate(2-)
  Homologues of glutathione S-transferase / maleylacetoacetate isomerase = any of LOC106313625, LOC106307008
Followed by: step 4

Step 4. Fumarylacetoacetase
Equation: H2O + 4FAA → fumarate + ACA
Location: mitochondrion
Catalysed by: fumarylacetoacetase, fumarylacetoacetase activity (EC 3.7.1.2)
Where:
  fumarate = fumaric acid
  ACA = acetoacetic acid
  fumarylacetoacetase = any of Homologues of fumarylacetoacetase, LOC106343461
  Homologues of fumarylacetoacetase = any of Bo6g105160, LOC106316274, LOC106307494

Step 5. Tyrosine aminotransferase
Equation: L-Tyr [plastid] + 2OG [plastid stroma] → L-Glu [plastid stroma] + p-hydroxyphenylpyruvate [plastid]
Catalysed by: Homologues of transaminase / tyrosine transaminase [plastid], L-tyrosine:2-oxoglutarate transaminase activity (EC 2.6.1.5)
Where:
  p-hydroxyphenylpyruvate = 4-hydroxyphenylpyruvic acid
  Homologues of transaminase / tyrosine transaminase = any of LOC106337354, LOC106311364

Members (24): Bo1g017520, Bo6g105160, Bo7g113080, LOC106292912, LOC106296601, LOC106304497, LOC106305805, LOC106306456, LOC106306752, LOC106307008, LOC106307494, LOC106307600, LOC106310556, LOC106310776, LOC106311364, LOC106313559, LOC106313625, LOC106316274, LOC106327911, LOC106332189, LOC106334811, LOC106334812, LOC106337354, LOC106343461